A KEGG organism pathway
Organism: Roseomonas sp. FDAARGOS_362 (Prokaryotes > Bacteria > Alphaproteobacteria > Roseomonas)
Genes are placed on KEGG's reference pathway by orthology. The organism may not use every step.

Reaction sequence 1
1) Acetyl-CoA + Oxaloacetate <=> Citrate. Citrate + CoA <=> Acetyl-CoA + H2O + Oxaloacetate (R00351, EC 2.3.3.1, 2.3.3.5). Catalysed by citrate synthase: CTJ15_00115, gltA (CTJ15_05415); 2-methylcitrate synthase: CTJ15_16400.
2) Citrate <=> cis-Aconitate. Citrate <=> cis-Aconitate + H2O (R01325, EC 4.2.1.3). Catalysed by aconitate hydratase: acnA (CTJ15_11465).
3) cis-Aconitate <=> Isocitrate. Isocitrate <=> cis-Aconitate + H2O (R01900, EC 4.2.1.3). Catalysed by aconitate hydratase: acnA.
4) Isocitrate => Glyoxylate. Isocitrate <=> Succinate + Glyoxylate (R00479, EC 4.1.3.1). Catalysed by isocitrate/methylisocitrate lyase: CTJ15_20630.
5) Acetyl-CoA + Glyoxylate <=> (S)-Malate. (S)-Malate + CoA <=> Acetyl-CoA + H2O + Glyoxylate (R00472, EC 2.3.3.9). Catalysed by malate synthase: CTJ15_11280.
6) (S)-Malate <=> Oxaloacetate. (S)-Malate + NAD+ <=> Oxaloacetate + NADH + H+ (R00342, EC 1.1.1.37). Catalysed by malate dehydrogenase: mdh (CTJ15_14730).

Further reactions
Acetyl-CoA => Acetoacetyl-CoA. 2 Acetyl-CoA <=> CoA + Acetoacetyl-CoA (R00238, EC 2.3.1.9). Catalysed by acetyl-CoA C-acetyltransferase: CTJ15_00025, CTJ15_18040.
Acetoacetyl-CoA => (R)-3-Hydroxybutanoyl-CoA. (R)-3-Hydroxybutanoyl-CoA + NADP+ <=> Acetoacetyl-CoA + NADPH + H+ (R01977, EC 1.1.1.36). Catalysed by acetoacetyl-CoA reductase: CTJ15_17860, CTJ15_18005.
2-Phosphoglycolate => Glycolate. 2-Phosphoglycolate + H2O <=> Glycolate + Orthophosphate (R01334, EC 3.1.3.18). Catalysed by phosphoglycolate phosphatase: gph (CTJ15_04805), CTJ15_08975.
Glycolate + Oxygen <=> Glyoxylate + Hydrogen peroxide (R00475, EC 1.1.3.15). Catalysed by glycolate dehydrogenase FAD-linked subunit: CTJ15_12520; glycolate dehydrogenase FAD-binding subunit: CTJ15_12515; glycolate dehydrogenase iron-sulfur subunit: CTJ15_12510.
Hydrogen peroxide => Oxygen. 2 Hydrogen peroxide <=> Oxygen + 2 H2O (R00009, EC 1.11.1.6). Catalysed by catalase: CTJ15_07260, CTJ15_12900, CTJ15_16500.
Glycine => L-Serine. 5,10-Methylenetetrahydrofolate + Glycine + H2O <=> Tetrahydrofolate + L-Serine (R00945, EC 2.1.2.1). Catalysed by glycine hydroxymethyltransferase: glyA (CTJ15_08605).
Hydroxypyruvate => D-Glycerate. D-Glycerate + NAD+ <=> Hydroxypyruvate + NADH + H+ (R01388, EC 1.1.1.81). Catalysed by glyoxylate/hydroxypyruvate reductase: CTJ15_07295, CTJ15_10435, CTJ15_13270.
Hydroxypyruvate => D-Glycerate. D-Glycerate + NADP+ <=> Hydroxypyruvate + NADPH + H+ (R01392, EC 1.1.1.79, 1.1.1.81). Catalysed by glyoxylate/hydroxypyruvate reductase: CTJ15_07295, CTJ15_10435, CTJ15_13270.
Glycine => Ammonia. Glycine + Tetrahydrofolate + NAD+ <=> 5,10-Methylenetetrahydrofolate + Ammonia + CO2 + NADH + H+ (R01221, EC 1.4.1.27). Catalysed by glycine cleavage system P protein (glycine dehydrogenase): gcvP (CTJ15_21490); dihydrolipoyl dehydrogenase: lpdA (CTJ15_08435), CTJ15_14665; glycine cleavage system T protein (aminomethyltransferase): CTJ15_21480; glycine cleavage system H protein: gcvH (CTJ15_21485).
Oxalate => Formate. Oxalate <=> Formate + CO2 (R00522, EC 4.1.1.2). Catalysed by oxalate decarboxylase: CTJ15_16600.
Formate <=> CO2. Formate + NAD+ <=> H+ + CO2 + NADH (R00519, EC 1.17.1.9). Catalysed by formate dehydrogenase major subunit: fdnG (CTJ15_00805); formate dehydrogenase iron-sulfur subunit: fdxH (CTJ15_00800); formate dehydrogenase subunit gamma: CTJ15_00795.
Glycolate <=> Glyoxylate. Glycolate + NADP+ <=> Glyoxylate + NADPH + H+ (R00465, EC 1.1.1.79). Catalysed by glyoxylate/hydroxypyruvate reductase: CTJ15_07295, CTJ15_10435, CTJ15_13270.
Glycolate => Glyoxylate. Glycolate + Acceptor <=> Glyoxylate + Reduced acceptor (R00476, EC 1.1.99.14). Catalysed by glycolate dehydrogenase FAD-linked subunit: CTJ15_12520; glycolate dehydrogenase FAD-binding subunit: CTJ15_12515; glycolate dehydrogenase iron-sulfur subunit: CTJ15_12510.
L-Glutamate => L-Glutamine. ATP + L-Glutamate + Ammonia <=> ADP + Orthophosphate + L-Glutamine (R00253, EC 6.3.1.2). Catalysed by glutamine synthetase: glnA (CTJ15_10670).
D-Glycerate <=> 2-Hydroxy-3-oxopropanoate. D-Glycerate + NAD+ <=> 2-Hydroxy-3-oxopropanoate + NADH + H+ (R01745, EC 1.1.1.60). Catalysed by 2-hydroxy-3-oxopropionate reductase: CTJ15_19210.
D-Glycerate <=> 2-Hydroxy-3-oxopropanoate. D-Glycerate + NADP+ <=> 2-Hydroxy-3-oxopropanoate + NADPH + H+ (R01747, EC 1.1.1.60). Catalysed by 2-hydroxy-3-oxopropionate reductase: CTJ15_19210.
D-Glycerate => 2-Phospho-D-glycerate. D-Glycerate + ATP <=> 2-Phospho-D-glycerate + ADP (R08572, EC 2.7.1.165). Catalysed by glycerate 2-kinase: CTJ15_11010.
Acetate => Acetyl-CoA. ATP + Acetate + CoA <=> AMP + Diphosphate + Acetyl-CoA (R00235, EC 6.2.1.1). Catalysed by acetyl-CoA synthetase: acs (CTJ15_18885).
4-Hydroxy-2-oxoglutarate <=> Pyruvate + Glyoxylate (R00470, EC 4.1.3.42). Catalysed by 2-dehydro-3-deoxyphosphogluconate aldolase / (4S)-4-hydroxy-2-oxoglutarate aldolase: CTJ15_09240.
N-Formylderivatives => Formate. 10-Formyltetrahydrofolate + H2O <=> Formate + Tetrahydrofolate (R00944, EC 3.5.1.10). Catalysed by formyltetrahydrofolate deformylase: purU (CTJ15_16665).
meso-Tartaric acid <=> 2-Hydroxy-3-oxosuccinate. meso-Tartaric acid + NAD+ <=> 2-Hydroxy-3-oxosuccinate + NADH + H+ (R02545, EC 1.1.1.93). Catalysed by tartrate dehydrogenase/decarboxylase / D-malate dehydrogenase: CTJ15_07270.
(R,R)-Tartaric acid <=> 2-Hydroxy-3-oxosuccinate. (R,R)-Tartaric acid + NAD+ <=> 2-Hydroxy-3-oxosuccinate + NADH + H+ (R06180, EC 1.1.1.93). Catalysed by tartrate dehydrogenase/decarboxylase / D-malate dehydrogenase: CTJ15_07270.

Compounds on the reference map, across all species
Oxygen; CO2; Ammonia; Pyruvate; Acetyl-CoA; L-Glutamate; 2-Oxoglutarate; Hydrogen peroxide; Acetate; Oxaloacetate; Glycine; Succinate; Glyoxylate; L-Aspartate; Formate; L-Glutamine; L-Serine; Succinyl-CoA; Propanoyl-CoA; Glycerone phosphate; Butanoyl-CoA; (S)-Malate; Citrate; Glycolate; Hydroxypyruvate; 3-Phospho-D-glycerate; Oxalate; D-Glycerate; Glycolaldehyde; Isocitrate; Oxalyl-CoA; Acetoacetyl-CoA; cis-Aconitate; meso-Tartaric acid; 2-Phospho-D-glycerate; (S)-Methylmalonyl-CoA; Formyl-CoA; Crotonoyl-CoA; Pentanoyl-CoA; (R,R)-Tartaric acid; Dihydroxyfumarate; 2-Phosphoglycolate; 4-Hydroxy-2-oxoglutarate; 2-Hydroxy-3-oxopropanoate; D-Ribulose 1,5-bisphosphate; (R)-Methylmalonyl-CoA; Ethylene glycol; Mesaconate; 3-Ethylmalate; 3-Oxalomalate; 3-Propylmalate; Formyl phosphate; 2-Hydroxy-3-oxoadipate; 2-Hydroxy-3-oxosuccinate; trans-2,3-Epoxysuccinate; (R)-3-Hydroxybutanoyl-CoA; L-threo-3-Methylaspartate; L-Malyl-CoA; Iminoaspartate; L-erythro-3-Methylmalyl-CoA; 2-Methylfumaryl-CoA; N-Formylderivatives; (2S)-Ethylmalonyl-CoA; (2S)-Methylsuccinyl-CoA; D-erythro-3-Hydroxyaspartate; (2R)-Ethylmalonyl-CoA; D-Ribulose 1-phosphate

Name of this pathway: Glyoxylate and dicarboxylate metabolism - Roseomonas sp. FDAARGOS_362
KEGG pathway ros00630
Class: Metabolism > Carbohydrate metabolism

Modules complete in this genome
Glyoxylate cycle (M00012)
Glycine cleavage system (M00621)

Related pathways
Glycolysis / Gluconeogenesis; Citrate cycle (TCA cycle); Pentose phosphate pathway; Ascorbate and aldarate metabolism; Fatty acid degradation; Purine metabolism; Alanine, aspartate and glutamate metabolism; Glycine, serine and threonine metabolism; Cysteine and methionine metabolism; Pyruvate metabolism; Carbon fixation by Calvin cycle; Vitamin B6 metabolism; Nitrogen metabolism
